Organism: Candidatus Defluviicoccus seviourii. Proteins placed by automatic annotation (unreviewed entries).

Sub-pathway: L-homocysteine from S-adenosyl-L-homocysteine
Step 1 of 1: adenosylhomocysteinase (EC 3.13.2.1). Genes: ahcY (DF3PA_240019, A0A564WGE2)
  S-adenosyl-L-homocysteine + H2O = L-homocysteine + adenosine [RHEA:21708]

Pathway: L-homocysteine biosynthesis (amino-acid biosynthesis) in Candidatus Defluviicoccus seviourii.
